Pathway: Flagellar assembly - Chloroflexus aggregans
KEGG pathway cag02040
Organism: Chloroflexus aggregans (Prokaryotes > Bacteria > Chloroflexota > Chloroflexus)
Derived from the reference map by orthology, which does not show that the pathway is active here.
Class: Cellular Processes > Cell motility

[Genes]
  Cagg_0201: RNA polymerase, sigma 70 subunit, RpoD subfamily [K03086]
  Cagg_2614: RNA polymerase, sigma 70 subunit, RpoD subfamily [K03086]
  Cagg_2716: RNA polymerase, sigma 70 subunit, RpoD subfamily [K03086]
